Regulon: ELF6 targets
Species: Arabidopsis thaliana
Database: PlantRegMap
Transcription factor gene: AT5G04240

Targets from ChIP-seq or literature (1):
TCH4
